L-cysteine biosynthesis in Pasteurella testudinis DSM 23072

Class: Amino-acid biosynthesis. Proteins placed by automatic annotation (unreviewed entries).

Sub-pathway: L-cysteine from L-serine
Step 1 of 2: serine O-acetyltransferase (EC 2.3.1.30). Genes: SAMN05660772_01525 (A0A1W1VBX6)
  L-serine + acetyl-CoA = O-acetyl-L-serine + CoA [RHEA:24560]
Step 2 of 2: cysteine synthase (EC 2.5.1.47). Genes: SAMN05660772_00720 (A0A1W1US67)
  O-acetyl-L-serine + hydrogen sulfide = L-cysteine + acetate [RHEA:14829]
